L-threonine biosynthesis in Laccaria bicolor S238N-H82

Class: Amino-acid biosynthesis. Proteins placed by automatic annotation (unreviewed entries).

Sub-pathway: L-threonine from L-aspartate
Step 2 of 5: aspartate-semialdehyde dehydrogenase (EC 1.2.1.11). Genes: LACBIDRAFT_290875 (B0CZF4)
  L-aspartate 4-semialdehyde + phosphate + NADP(+) = 4-phospho-L-aspartate + NADPH + H(+) [RHEA:24284]
Step 3 of 5: homoserine dehydrogenase (EC 1.1.1.3). Genes: LACBIDRAFT_238324 (B0DNV1), LACBIDRAFT_242236 (B0E4D9)
  L-homoserine + NADP(+) = L-aspartate 4-semialdehyde + NADPH + H(+) [RHEA:15761]
Step 4 of 5: homoserine kinase (EC 2.7.1.39). Genes: LACBIDRAFT_186781 (B0CQV8)
  L-homoserine + ATP = O-phospho-L-homoserine + ADP + H(+) [RHEA:13985]

Not placed at a step:
Other members. Genes: LACBIDRAFT_184047 (B0D421)
